Triacylglycerol synthesis in Mus musculus
Subsystem of iMM1865 (Mouse-GEM), a genome-scale metabolic model of Mus musculus. It holds 9 reactions and 21 genes.

1. Glycerol-3-Phosphate Acyltransferase
   R Total Coenzyme A + Glycerol 3-Phosphate => 2 Proton + Coenzyme A + Lysophosphatidic Acid  (cytoplasm)
   Genes: Gpam or Mboat2

2. 1-Acylglycerol-3-Phosphate O-Acyltransferase 1
   2 Proton + R Total 2 Coenzyme A + Lysophosphatidic Acid => Coenzyme A + Phosphatidate  (cytoplasm)
   Genes: Agpat2 or Gpat4 or Agpat4 or Agpat3 or Agpat5 or Agpat1 or Mboat2

3. Phosphatidic acid phosphatase
   Water + Phosphatidate => Orthophosphate + Diglyceride  (cytoplasm)
   Genes: Plpp2 or Plpp1 or Plpp3

4. Diacylglycerol acyltransferase
   R Total 3 Coenzyme A + Diglyceride => Coenzyme A + Triglyceride  (cytoplasm)
   Genes: Dgat1 or Dgat2

5. Lipase
   Water + Triglyceride => Proton + R Total 3 Position + Diglyceride  (cytoplasm)
   Genes: Lpl or Lipc or Cel or Pnpla3

6. Lipase
   Water + Diglyceride => Proton + R Total + Monoacylglycerol 2  (cytoplasm)
   Genes: Lpl or Cel

7. Lipase
   Water + Monoacylglycerol 2 => Proton + R Total 2 Position + Glycerol  (cytoplasm)
   Genes: Mgll

8. Monoacylglycerol acyltransferase
   R Total Coenzyme A + Monoacylglycerol 2 => Coenzyme A + Diglyceride  (cytoplasm)
   Genes: Mogat1 or Mogat2

9. Phospholipase
   Water + Phosphatidylglycerol => Proton + 1 Acyl Phosphoglycerol + R Total 2 Position  (extracellular)
   Genes: Pla2g3

Genes: Agpat2, Gpat4, Agpat4, Agpat3, Agpat5, Agpat1, Mboat2, Dgat1, Dgat2, Gpam, Lpl, Lipc, Cel, Pnpla3, Mgll, Pla2g3, Mogat1, Mogat2, Plpp2, Plpp1, Plpp3